16bestgem Chordaria linearis: (aminomethyl)phosphonate degradation
Organism: Chordaria linearis
3 reactions and 12 genes.

- adenine + 5-phospho-α-D-ribose 1-diphosphate => AMP + diphosphate in the cytosol. AMP:pyrophosphate phosphoribosyltransferase, encoded by C_linearis_contig64_13762_1 and C_linearis_contig64_13760_1.
- H2O + diphosphate => H+ + 2 phosphate in the cytosol. Pyrophosphate phosphohydrolase, encoded by (C_linearis_contig76_15197_1) or (C_linearis_contig15_3398_1) or (C_linearis_contig8_15541_1) or (C_linearis_contig13_2275_1) or (C_linearis_contig53_12244_1) or (C_linearis_contig18_4317_1) or (C_linearis_contig46_11005_1) or (C_linearis_contig19_4609_1).
- 5-phospho-α-D-ribose 1,2-cyclic phosphate + H2O => H+ + α-D-ribose 1,5-bisphosphate in the cytosol. phosphoribosyl 1,2-cyclic phosphodiesterase, encoded by (C_linearis_contig13_2187_1) or (C_linearis_contig94_16940_1).